Gluconeogenesis in Nocardiopsis gilva YIM 90087

Class: Carbohydrate biosynthesis. Proteins placed by automatic annotation (unreviewed entries).

Member: phosphoenolpyruvate carboxykinase (GTP) (EC 4.1.1.32). Genes: pckG (CDO52_06060, A0A223S2R1)
  oxaloacetate + GTP = phosphoenolpyruvate + GDP + CO2 [RHEA:10388]
Member: fructose-bisphosphatase (EC 3.1.3.11). Genes: glpX (CDO52_06755, A0A223S310)
  beta-D-fructose 1,6-bisphosphate + H2O = beta-D-fructose 6-phosphate + phosphate [RHEA:11064]
Member: glucose-6-phosphate isomerase (EC 5.3.1.9). Genes: pgi (CDO52_16610, A0A223S7U3)
  alpha-D-glucose 6-phosphate = beta-D-fructose 6-phosphate [RHEA:11816]
Member: triose-phosphate isomerase (EC 5.3.1.1). Genes: tpiA (CDO52_18835, A0A223S905)
  D-glyceraldehyde 3-phosphate = dihydroxyacetone phosphate [RHEA:18585]
